A KEGG organism pathway
Organism: Aquabacterium sp. J223 (Prokaryotes > Bacteria > Betaproteobacteria > Aquabacterium)
The steps and any description are KEGG's general ones. This genome's genes are matched to them by orthology.
Only part of this genome's gene assignments is listed here.

Reactions:
* dTDP-glucose => dTDP-4-oxo-6-deoxy-D-glucose. dTDP-glucose <=> dTDP-4-oxo-6-deoxy-D-glucose + H2O (R06513, EC 4.2.1.46). Catalysed by dTDP-glucose 4,6-dehydratase: rfbB (LRS07_06245).

Name of this pathway: Biosynthesis of vancomycin group antibiotics - Aquabacterium sp. J223
KEGG pathway aqj01055
Class: Metabolism > Metabolism of terpenoids and polyketides
